Organism: Thermoflexibacter ruber. Proteins placed by automatic annotation (unreviewed entries).

Sub-pathway: 2-dehydro-3-deoxy-D-gluconate from pectin
Step 4 of 5: 5-dehydro-4-deoxy-D-glucuronate isomerase (EC 5.3.1.17). Genes: kduI (SAMN04488541_100979, A0A1I2E9U7)
  5-dehydro-4-deoxy-D-glucuronate = 3-deoxy-D-glycero-2,5-hexodiulosonate [RHEA:23896]

Pathway: pectin degradation (glycan metabolism) in Thermoflexibacter ruber.
